Pathway: Butanoate metabolism - Sporosarcina thermotolerans
KEGG pathway stho00650
Organism: Sporosarcina thermotolerans (Prokaryotes > Bacteria > Bacilli > Sporosarcina)
Derived from the reference map by orthology, which does not show that the pathway is active here.
Only part of this genome's gene assignments is listed here.
Class: Metabolism > Carbohydrate metabolism

[Ketone body biosynthesis, acetyl-CoA => acetoacetate/3-hydroxybutyrate/acetone (module M00088, partly present)]
(1) Acetyl-CoA <=> Acetoacetyl-CoA. 2 Acetyl-CoA <=> CoA + Acetoacetyl-CoA (R00238, EC 2.3.1.9). Catalysed by acetyl-CoA C-acetyltransferase: QNH10_00390, QNH10_01360.
(2) Acetoacetyl-CoA + Acetyl-CoA => (S)-3-Hydroxy-3-methylglutaryl-CoA. Reaction R01978.
(3) (S)-3-Hydroxy-3-methylglutaryl-CoA => Acetoacetate + Acetyl-CoA. (S)-3-Hydroxy-3-methylglutaryl-CoA <=> Acetyl-CoA + Acetoacetate (R01360, EC 4.1.3.4). Catalysed by hydroxymethylglutaryl-CoA lyase: QNH10_06230, QNH10_12340.
(4) Acetoacetate <=> (R)-3-Hydroxybutanoate. (R)-3-Hydroxybutanoate + NAD+ <=> Acetoacetate + NADH + H+ (R01361, EC 1.1.1.30). Catalysed by 3-hydroxybutyrate dehydrogenase: QNH10_00040, QNH10_03985, QNH10_14535.
(5) From the product of step 3: Acetoacetate => Acetone. Reaction R01366.

[Further reactions]
* Acetoacetate <=> Acetoacetyl-CoA. Succinyl-CoA + Acetoacetate <=> Succinate + Acetoacetyl-CoA (R00410, EC 2.8.3.5). Catalysed by 3-oxoacid CoA-transferase subunit B: QNH10_17000.
* Succinate <=> Fumarate. Quinone + Succinate <=> Hydroquinone + Fumarate (R02164, EC 1.3.5.1). Catalysed by succinate dehydrogenase iron-sulfur subunit: sdhB (QNH10_16025); succinate dehydrogenase cytochrome b subunit: QNH10_16035.
* Pyruvate => (S)-2-Acetolactate. (S)-2-Acetolactate + CO2 <=> 2 Pyruvate (R00226, EC 2.2.1.6). Catalysed by acetolactate synthase I/II/III large subunit: ilvB (QNH10_18470); acetolactate synthase I/III small subunit: ilvN (QNH10_18465).
* (R)-Acetoin <=> (R,R)-Butane-2,3-diol. (R,R)-Butane-2,3-diol + NAD+ <=> (R)-Acetoin + NADH + H+ (R02946, EC 1.1.1.4). Catalysed by (R,R)-butanediol dehydrogenase / meso-butanediol dehydrogenase / diacetyl reductase: QNH10_09700.
* Diacetyl => (R)-Acetoin. (R)-Acetoin + NAD+ <=> Diacetyl + NADH + H+ (R02855, EC 1.1.1.303). Catalysed by (R,R)-butanediol dehydrogenase / meso-butanediol dehydrogenase / diacetyl reductase: QNH10_09700.
* (S)-3-Hydroxybutanoyl-CoA <=> Acetoacetyl-CoA. (S)-3-Hydroxybutanoyl-CoA + NAD+ <=> Acetoacetyl-CoA + NADH + H+ (R01975, EC 1.1.1.35). Catalysed by 3-hydroxyacyl-CoA dehydrogenase: QNH10_09620.
* (S)-3-Hydroxybutanoyl-CoA <=> Acetoacetyl-CoA. (S)-3-Hydroxybutanoyl-CoA + NADP+ <=> Acetoacetyl-CoA + NADPH + H+ (R01976, EC 1.1.1.157). Catalysed by 3-hydroxybutyryl-CoA dehydrogenase: QNH10_00385, QNH10_13750.
* (R)-3-Hydroxybutanoyl-CoA <=> Crotonoyl-CoA. (R)-3-Hydroxybutanoyl-CoA <=> Crotonoyl-CoA + H2O (R03027, EC 4.2.1.55). Catalysed by 3-hydroxybutyryl-CoA dehydratase: QNH10_09445.
* Succinyl-CoA <=> Succinate. Succinyl-CoA + Acetate <=> Acetyl-CoA + Succinate (R10343, EC 2.8.3.18). Catalysed by succinyl-CoA:acetate CoA-transferase: QNH10_03410.
* meso-2,3-Butanediol <=> (S)-Acetoin. meso-2,3-Butanediol + NAD+ <=> (S)-Acetoin + NADH + H+ (R10504, EC 1.1.1.-). Catalysed by (R,R)-butanediol dehydrogenase / meso-butanediol dehydrogenase / diacetyl reductase: QNH10_09700.
